# FoxO signaling pathway - Acromyrmex echinatior (Panamanian leafcutter ant)
KEGG pathway aec04068
Organism: Acromyrmex echinatior (Panamanian leafcutter ant) (Eukaryotes > Animals > Insects > Hymenoptera)
Derived from the reference map by orthology, which does not show that the pathway is active here.
Class: Environmental Information Processing > Signal transduction

The forkhead box O (FOXO) family of transcription factors regulates the expression of genes in cellular physiological events including apoptosis, cell-cycle control, glucose metabolism, oxidative stress resistance, and longevity. A central regulatory mechanism of FOXO proteins is phosphorylation by the serine-threonine kinase Akt/protein kinase B (Akt/PKB), downstream of phosphatidylinositol 3-kinase (PI3K), in response to insulin or several growth factors. Phosphorylation at three conserved residues results in the export of FOXO proteins from the nucleus to the cytoplasm, thereby decreasing expression of FOXO target genes. In contrast, the stress-activated c-Jun N-terminal kinase (JNK) and the energy sensing AMP-activated protein kinase (AMPK), upon oxidative and nutrient stress stimuli phosphorylate and activate FoxOs. Aside from PKB, JNK and AMPK, FOXOs are regulated by multiple players through several post-translational modifications, including phosphorylation, but also acetylation, methylation and ubiquitylation.

Interactions and regulation (reference wiring, genes placed by orthology)
Key: -> activation, -| inhibition, => induced expression, =| repressed expression, --- binding, -+- dissociation, ..> indirect effect, -/- lost interaction, ... state change.
babo -> Smox
ADP -> Lkb1
Lkb1 -> AMPKalpha/alc/SNF4Agamma; foxo (phosphorylation)
AMPKalpha/alc/SNF4Agamma -> foxo (phosphorylation)
AMP -> Lkb1
Med -> Smox
bsk -> foxo (phosphorylation)
nmo -| foxo (phosphorylation)
homer -> Pi3K92E/Pi3K21B (indirect effect)
Pi3K92E/Pi3K21B -> Phosphatidylinositol-3,4,5-trisphosphate
Phosphatidylinositol-3,4,5-trisphosphate -> Pdk1
Pdk1 -> IKKbeta; Akt (phosphorylation)
Akt -> IKKbeta (phosphorylation)
Akt -| foxo (phosphorylation)
IKKbeta -| foxo (phosphorylation)
IKKbeta -| Pten
Pten -| Phosphatidylinositol-3,4,5-trisphosphate (dephosphorylation)
chico/105146271 [IRS1] -> Pi3K92E/Pi3K21B
105145758 [CSNK1E] -> foxo (phosphorylation)
105152195 [P38] -> foxo (phosphorylation)
105145907 [CDK2] -| foxo (phosphorylation)
Art1 -> foxo (methylation)
Usp7 -| foxo
foxo => CycB3/105146976 [CCNB2]; CycD; CycG; 105154084 [CDKN1B]; polo/SAK/105147565 [PLK2]; BNIP3; Atg12; Atg8a; Cat; Sod2; tefu; 105149957 [pckA]; 105144138 [FBXO25_32]
Egfr -> drk
drk -> Sos/105153748 [SOS]
Sos/105153748 [SOS] -> Ras85D
Ras85D -> Raf
Raf -> Dsor1 (phosphorylation)
Dsor1 -> rl (phosphorylation)
rl -| foxo (phosphorylation)

Genes
babo (105149442): TGF-beta receptor type-1 isoform X1 [K04674; EC 2.7.11.30]
Med (105151202): mothers against decapentaplegic homolog 4 [K04501]
Smox (105152835): mothers against decapentaplegic homolog 3 isoform X1 [K23605]
Lkb1 (105146890): serine/threonine-protein kinase STK11 isoform X1 [K07298; EC 2.7.11.1]
AMPKalpha (105146359): 5'-AMP-activated protein kinase catalytic subunit alpha-2 [K07198; EC 2.7.11.31]
alc (105153371): 5'-AMP-activated protein kinase subunit beta-2 [K07199]
SNF4Agamma (105152280): dentin sialophosphoprotein [K07200]
nmo (105144345): serine/threonine-protein kinase NLK [K04468; EC 2.7.11.24]
Skp2 (105143861): S-phase kinase-associated protein 2 isoform X1 [K03875]
105146566: histone acetyltransferase p300 [K04498; EC 2.3.1.48]
Sirt1 (105148879): NAD-dependent protein deacetylase sirtuin-1 [K11411; EC 2.3.1.286]
Usp7 (105148460): ubiquitin carboxyl-terminal hydrolase 7 isoform X1 [K11838; EC 3.4.19.12]
bsk (105148788): stress-activated protein kinase JNK isoform X1 [K04440; EC 2.7.11.24]
105154102: insulin-like growth factor II isoform X1 [K05459]
ILP-2 (105147653): LIRP isoform X1 [K04526]
105146271: flocculation protein FLO11-like [K16172]
chico (105151362): insulin receptor substrate 1 [K16172]
Pi3K92E (105149725): phosphatidylinositol 4,5-bisphosphate 3-kinase catalytic subunit delta isoform [K00922; EC 2.7.1.153]
Pi3K21B (105151922): uncharacterized protein LOC105151922 [K02649]
Pdk1 (105144913): 3-phosphoinositide-dependent protein kinase 1 [K06276; EC 2.7.11.1]
IKKbeta (105147535): inhibitor of nuclear factor kappa-B kinase subunit beta-like isoform X1 [K07209; EC 2.7.11.10]
Pten (105148783): LOW QUALITY PROTEIN: phosphatidylinositol 3,4,5-trisphosphate 3-phosphatase and dual-specificity protein phosphatase PTEN [K01110; EC 3.1.3.16, 3.1.3.48, 3.1.3.67]
Akt (105147255): RAC serine/threonine-protein kinase [K04456; EC 2.7.11.1]
foxo (105151192): forkhead box protein O-like [K09408]
homer (105145199): homer protein homolog 1 isoform X1 [K15010]
105145758: casein kinase I isoform delta-A isoform X1 [K08960; EC 2.7.11.1]
Egfr (105144059): epidermal growth factor receptor isoform X1 [K04361; EC 2.7.10.1]
drk (105148473): protein enhancer of sevenless 2B [K04364]
Sos (105146854): protein son of sevenless isoform X1 [K03099]
105153748: uncharacterized protein LOC105153748 [K03099]
Ras85D (105154073): GTPase HRas [K07827]
Raf (105146178): raf homolog serine/threonine-protein kinase phl isoform X1 [K04365; EC 2.7.11.1]
Dsor1 (105151971): dual specificity mitogen-activated protein kinase kinase dSOR1 [K04368; EC 2.7.12.2]
rl (105149454): mitogen-activated protein kinase 1 [K04371; EC 2.7.11.24]
105152195: mitogen-activated protein kinase 14B-like isoform X1 [K04441; EC 2.7.11.24]
105145907: cyclin-dependent kinase 2-like [K02206; EC 2.7.11.22]
Art1 (105143455): protein arginine N-methyltransferase 1 isoform X1 [K11434; EC 2.1.1.319]
105152141: forkhead box protein G1-like [K09385]
105146976: G2/mitotic-specific cyclin-B [K21770]
CycB3 (105152059): G2/mitotic-specific cyclin-B3 [K21771]
CycD (105149790): G1/S-specific cyclin-D2 [K10151]
CycG (105149960): cyclin-G2 [K10146]
105154084: uncharacterized protein LOC105154084 [K06624]
polo (105153306): serine/threonine-protein kinase polo [K06631; EC 2.7.11.21]
105147565: serine/threonine-protein kinase PLK1-like [K08861; EC 2.7.11.21]
SAK (105148341): serine/threonine-protein kinase PLK4 [K08863; EC 2.7.11.21]
BNIP3 (105144191): BCL2/adenovirus E1B 19 kDa protein-interacting protein 3 [K15464]
Atg12 (105152992): autophagy protein 12-like [K08336]
Atg8a (105153010): gamma-aminobutyric acid receptor-associated protein [K08341]
Cat (105151151): catalase [K03781; EC 1.11.1.6]
Sod2 (105143328): superoxide dismutase [Mn], mitochondrial [K04564; EC 1.15.1.1]
tefu (105153144): serine-protein kinase ATM [K04728; EC 2.7.11.1]
105149957: phosphoenolpyruvate carboxykinase [GTP]-like [K01596; EC 4.1.1.32]
105144138: F-box only protein 32 [K10305]
